5-phospho-alpha-D-ribose 1-diphosphate biosynthesis in Gottschalkia purinilytica

Class: Metabolic intermediate biosynthesis. Proteins placed by automatic annotation (unreviewed entries).

Sub-pathway: 5-phospho-alpha-D-ribose 1-diphosphate from D-ribose 5-phosphate (route I)
Step 1 of 1: ribose-phosphate diphosphokinase (EC 2.7.6.1). Genes: prs (CLPU_12c00760, A0A0L0W8A1)
  D-ribose 5-phosphate + ATP = 5-phospho-alpha-D-ribose 1-diphosphate + AMP + H(+) [RHEA:15609]

Not placed at a step:
Member: phosphopentomutase (EC 5.4.2.7). Genes: deoB (CLPU_17c00490, A0A0L0W7D6)
  2-deoxy-alpha-D-ribose 1-phosphate = 2-deoxy-D-ribose 5-phosphate [RHEA:27658]
  alpha-D-ribose 1-phosphate = D-ribose 5-phosphate [RHEA:18793]
